EMBL GEMs Streptomyces himastatinicus ATCC 53653: Reactions with no subsystem
Organism: Streptomyces himastatinicus ATCC 53653
23 reactions and 17 genes.

reaction | equation | compartment | EC | gene rule | PMID
ALCD3: Alcohol dehydrogenase (propanol) | NAD+ + 1-Propanol ⇌ H+ + NADH + Propanal | cytosol | 1.1.1.202 | WP_009721036.1 | -
ASR2: Arsenate reductase (thioredoxin) | Arsenate + Reduced thioredoxin → Arsenite + H2O + Oxidized thioredoxin | cytosol | 1.20.4.4 | WP_009718362.1 | -
CYSLY3: Cysteine lyase (nadph) | L-Cysteine + H+ + NADPH → L-Alanine + Hydrogen sulfide + NADP+ | cytosol | - | WP_009713500.1 | -
Growth: Biomass reaction | 0.000215957 10-Formyltetrahydrofolate + 0.497466 L-Alanine + 0.000215957 S-Adenosyl-L-methionine + 0.286451 L-Arginine + 0.233442 L-Asparagine + 0.233442 L-Aspartate + 52.4155 ATP + 0.00504062 Calcium + 0.00504062 Chloride + 0.000557809 CoA + 9.68419e-05 Co2+ + 0.129292 CTP + 0.000686609 Cu2+ + 0.0886878 L-Cysteine + 0.0253397 DATP + 0.0261638 DCTP + 0.0261638 DGTP + 0.0253397 DTTP + 0.000215957 FAD + 0.00650293 Fe2+ + 0.00756142 Fe3+ + 0.254849 L-Glutamine + 0.254849 L-Glutamate + 0.59329 Glycine + 0.208303 GTP + 47.0666 H2O + 0.0917461 L-Histidine + 0.281354 L-Isoleucine + 0.189029 Potassium + 0.436303 L-Leucine + 0.332324 L-Lysine + 0.148832 L-Methionine + 0.00840103 Magnesium + 0.000215957 5,10-Methylenetetrahydrofolate + 0.000669178 Mn2+ + 9.68419e-05 Menaquinol 8 + 0.00177318 NAD+ + 0.000432883 NADP+ + 0.179414 L-Phenylalanine + 0.214074 L-Proline + 0.000215957 Pyridoxal 5'-phosphate + 0.000215957 Riboflavin + 0.208977 L-Serine + 0.004201 Sulfate + 0.000215957 5,6,7,8-Tetrahydrofolate + 0.000215957 Thiamine diphosphate + 0.245675 L-Threonine + 0.0550478 L-Tryptophan + 0.133541 L-Tyrosine + 0.0968419 Undecaprenyl-diphospho-N-acetylmuramoyl-(N-acetylglucosamine)-L-ala-D-glu-meso-2,6-diaminopimeloyl-D-ala-D-ala + 0.139553 UTP + 0.409798 L-Valine + 0.000330231 Zinc → 52.2462 ADP + 52.2462 H+ + 52.242 Phosphate + 0.749462 Diphosphate | cytosol | - | - | -
ECOAH5_2: 3 hydroxyacyl CoA dehydratase  3 hydroxydodecanoyl CoA | (S)-3-Hydroxydodecanoyl-CoA ⇌ H2O + Trans Dodec 2 enoyl CoA | cytosol | - | WP_009714891.1 or WP_009719255.1 | -
HACD1_2: 3 hydroxyacyl CoA dehydrogenase  acetoacetyl CoA | Acetoacetyl-CoA + H+ + NADH ⇌ NAD+ + S 3 Hydroxybutyryl CoA | cytosol | - | WP_009714163.1 | -
ECOAH1_2: 3 hydroxyacyl CoA dehydratase  3 hydroxybutanoyl CoA | S 3 Hydroxybutyryl CoA ⇌ Crotonoyl-CoA + H2O | cytosol | - | WP_009714891.1 or WP_009719255.1 | -
ICH: IMP cyclohydrolase | 5-Formamido-1-(5-phospho-D-ribosyl)imidazole-4-carboxamide → H2O + IMP | cytosol | 3.5.4.10 | - | -
KARA1i: Acetohydroxy acid isomeroreductase | (S)-2-Acetolactate + H+ + NADPH → (R)-2,3-Dihydroxy-3-methylbutanoate + NADP+ | cytosol | 1.1.1.86 | WP_009714817.1 | -
KAT2: 3-ketoacyl-CoA thiolase | 3-Oxohexanoyl-CoA + CoA → Acetyl-CoA + Butanoyl-CoA | cytosol | 2.3.1.9 | WP_009719457.1 | -
HMGCOASi: Hydroxymethylglutaryl CoA synthase (ir) | Acetoacetyl-CoA + Acetyl-CoA + H2O → CoA + H+ + Hydroxymethylglutaryl CoA | cytosol | 2.3.3.10 | - | -
KAT3: 3-ketoacyl-CoA thiolase | 3-Oxooctanoyl-CoA + CoA → Acetyl-CoA + Hexanoyl-CoA (n-C6:0CoA) | cytosol | 2.3.1.9 | WP_009719457.1 | -
KAT4: 3-ketoacyl-CoA thiolase | 3-Oxodecanoyl-CoA + CoA → Acetyl-CoA + Octanoyl-CoA (n-C8:0CoA) | cytosol | 2.3.1.9 | WP_009719457.1 | -
KAT5: 3-ketoacyl-CoA thiolase | 3-Oxododecanoyl-CoA + CoA → Acetyl-CoA + Decanoyl-CoA (n-C10:0CoA) | cytosol | 2.3.1.9 | WP_009719457.1 | -
KAT6: 3-ketoacyl-CoA thiolase | 3-Oxotetradecanoyl-CoA + CoA → Acetyl-CoA + Dodecanoyl-CoA (n-C12:0CoA) | cytosol | 2.3.1.9 | WP_009719457.1 | -
KAT7: 3-ketoacyl-CoA thiolase | 3-Oxohexadecanoyl-CoA + CoA → Acetyl-CoA + Tetradecanoyl-CoA (n-C14:0CoA) | cytosol | 2.3.1.9 | WP_009719457.1 | -
NCTPPRT: Nicotinate phosphoribosyltransferase | Nicotinate D-ribonucleotide + Diphosphate ⇌ H+ + Nicotinate + 5-Phospho-alpha-D-ribose 1-diphosphate | cytosol | - | WP_009717524.1 | -
NOX: NADH oxidase | H+ + NADH + O2 → Hydrogen peroxide + NAD+ | cytosol | 1.6.3.3 | WP_009720682.1 and WP_009720683.1 | -
OP4ENH3 | H2O + 2-Oxopent-4-enoate → 4-Hydroxy-2-oxopentanoate | cytosol | 4.2.1.80 | WP_039939782.1 | -
HOPNTAL3 | 4-Hydroxy-2-oxopentanoate → Acetaldehyde + Pyruvate | cytosol | 4.1.3.39 | WP_050800410.1 | -
PGK_1: Phosphoglycerate kinase | 3-Phospho-D-glyceroyl phosphate + ADP ⇌ 3-Phospho-D-glycerate + ATP | cytosol | - | WP_078510463.1 | -
PGM_1: Phosphoglycerate mutase | 3-Phospho-D-glycerate ⇌ D-Glycerate 2-phosphate | cytosol | 5.4.2.12 | WP_078510294.1 or WP_078510321.1 | -
PPGKr | D-Glucose 6-phosphate + H2O → D-Glucose + Phosphate | cytosol | 3.1.3.9 | WP_009715338.1 | -